Organism: Dioscorea dumetorum
Source: MapMan bin assignment (PLAZA 5.0)

Genes assigned to this bin (3):
- DDU539G0011
- DDU002G0160
- DDU835G0031

MapMan bin: Phytohormone action > signalling peptides > CRP (cysteine-rich-peptide) category > EPF/EPFL-peptide activity > ERF-peptide receptor (ER)
Identifier: 11.10.2.3.2
Parent bin: Phytohormone action > signalling peptides > CRP (cysteine-rich-peptide) category > EPF/EPFL-peptide activity
